Myo-inositol biosynthesis in Daphoenositta chrysoptera

Class: Polyol metabolism. Proteins placed by automatic annotation (unreviewed entries).

Sub-pathway: myo-inositol from D-glucose 6-phosphate
Step 1 of 2: inositol-3-phosphate synthase (EC 5.5.1.4). Genes: Isyna1a (DAPCHR_R14830, A0A7K6F8X8)
  D-glucose 6-phosphate = 1D-myo-inositol 3-phosphate [RHEA:10716]
Step 2 of 2: inositol-phosphate phosphatase (EC 3.1.3.25). Genes: Impa2 (DAPCHR_R00651, A0A7K6FFL0)
  a myo-inositol phosphate + H2O = myo-inositol + phosphate [RHEA:24056]

Not placed at a step:
Other members. Genes: Impa1 (DAPCHR_R05217, A0A7K6G0U3)
